Pathway: Mycolic acid biosynthesis - Paraburkholderia xenovorans LB400
KEGG pathway bxb00074
Organism: Paraburkholderia xenovorans LB400 (Prokaryotes > Bacteria > Betaproteobacteria > Paraburkholderia)
The steps and any description are KEGG's general ones. This genome's genes are matched to them by orthology.
Class: Metabolism > Lipid metabolism

Mycolic acids are alpha-alkyl, beta-hydroxy long-chain fatty acids, which are essential components of the cell walls of mycobacteria and related bacteria such as Nocardia and Rhodococcus. The structures of mycolic acids are composed of a meromycolic chain and an alpha-branch. Functional groups and carbon chain lengths vary depending on the genus, species and strain levels of bacteria. Corynebacteria also synthesize mycolic acids, called corynomycolic acids, which are shorter and less modified than mycobacterial mycolic acids. In mycobacteria, the biosynthetic pathway starts with de novo synthesis and elongation of fatty acids by FAS I and FAS II, respectively. FAS II products undergo further elongation, desaturation and modification to produce meromycolic acids, while carboxylation of very-long-chain acyl-CoA further elongated by FAS I yields carboxyacyl-CoA (alpha-branch). Mycolic beta-ketoester formed by condensation of the activated meromycolic chain and the carboxylated acyl chain, upon reduction, leads to the mature mycolate, TMM (trehalose monomycolate). Mycolyltransferase (Ag85) then catalyzes the transfer of a mycolate from TMM to the cell wall arabinogalactan and to other TMMs to form mAGP and TDM (trehalose dimycolate), respectively.

Reactions
Malonyl-CoA + Acyl-carrier protein => Malonyl-[acyl-carrier protein]. Malonyl-CoA + Acyl-carrier protein <=> CoA + Malonyl-[acyl-carrier protein] (R01626, EC 2.3.1.39). Catalysed by [acyl-carrier-protein] S-malonyltransferase: fabD (DR64_3236).
Apo-[acyl-carrier protein] => Acyl-carrier protein. CoA + Apo-[acyl-carrier protein] <=> Adenosine 3',5'-bisphosphate + Acyl-carrier protein (R01625, EC 2.7.8.7). Catalysed by holo-[acyl-carrier protein] synthase: acpS (DR64_3252).

Compounds on the reference map, across all species
Acetyl-CoA; D-Glucose; Malonyl-CoA; Acyl-carrier protein; alpha,alpha-Trehalose; Malonyl-[acyl-carrier protein]; Long-chain acyl-CoA; Apo-[acyl-carrier protein]; Long-chain acyl-[acyl-carrier protein]; Very-long-chain acyl-CoA; Glucose monomycolate; Very-long-chain alpha-carboxyacyl-CoA; Long-chain 3-oxoacyl-[acyl-carrier protein]; Long-chain (3R)-3-hydroxyacyl-[acyl-carrier protein]; Long-chain trans-2-enoyl-[acyl-carrier protein]; Very-long-chain acyl-[acyl-carrier protein]; Very-long-chain 3-oxoacyl-[acyl-carrier protein]; Very-long-chain (3R)-3-hydroxyacyl-[acyl-carrier protein]; Very-long-chain trans-2-enoyl-[acyl-carrier protein]; Ultra-long-chain mono-unsaturated acyl-[acyl-carrier protein]; Ultra-long-chain mono-unsaturated 3-oxo-fatty acyl-[acyl-carrier protein]; Ultra-long-chain mono-unsaturated (3R)-3-hydroxyacyl-[acyl-carrier protein]; Ultra-long-chain mono-unsaturated trans-2-enoyl-[acyl-carrier protein]; Ultra-long-chain di-unsaturated acyl-[acyl-carrier protein]; Ultra-long-chain di-unsaturated 3-oxo-fatty acyl-[acyl-carrier protein]; Ultra-long-chain di-unsaturated (3R)-3-hydroxyacyl-[acyl-carrier protein]; Ultra-long-chain di-unsaturated trans-2-enoyl-[acyl-carrier protein]; Meromycolic acid; Meromycoloyl-[acp Pks13]; Trehalose mycolic-beta-ketoester; Trehalose monomycolate; Trehalose dimycolate; Mycolic acid; mAGP

Related pathways
Fatty acid biosynthesis; Starch and sucrose metabolism
